Folate biosynthesis in Gemmatirosa kalamazoonensis KBS708

Genome GCF_000522985.1 (Other_Bacteria); 7 of 9 orthologous groups present.

- FolE, GTP cyclohydrolase I (COG0302; EC 3.5.4.16): J421_RS13530 (WP_260525852.1, 186 aa), J421_RS28420 (WP_025414509.1, 216 aa)
  GTP + H2O = 7,8-dihydroneopterin 3'-triphosphate + formate + H(+)
- NIF3, GTP cyclohydrolase II (COG0327; EC 3.5.4.16): J421_RS05835 (WP_025410231.1, 261 aa)
  GTP + H2O = 7,8-dihydroneopterin 3'-triphosphate + formate + H(+)
- FolB, Dihydroneopterin aldolase (COG1539; EC 4.1.2.25): J421_RS16910 (WP_025412364.1, 118 aa)
  7,8-dihydroneopterin = 6-hydroxymethyl-7,8-dihydropterin + glycolaldehyde
- FolK, 7,8-dihydro-6-hydroxymethylpterin-pyrophosphokinase (COG0801; EC 2.7.6.3): J421_RS16905 (WP_158508820.1, 329 aa)
  6-hydroxymethyl-7,8-dihydropterin + ATP = (7,8-dihydropterin-6-yl)methyl diphosphate + AMP + H(+)
- FolP, Dihydropteroate synthase (COG0294; EC 2.5.1.15): J421_RS15265 (WP_025412048.1, 293 aa)
  (7,8-dihydropterin-6-yl)methyl diphosphate + 4-aminobenzoate = 7,8-dihydropteroate + diphosphate
- FolC, Folylpolyglutamate synthase/Dihydrofolate synthase (COG0285; EC 6.3.2.12;EC 6.3.2.17): J421_RS17070 (WP_104022737.1, 438 aa)
  7,8-dihydropteroate + L-glutamate + ATP = 7,8-dihydrofolate + ADP + phosphate + H(+); (6S)-5,6,7,8-tetrahydrofolyl-(gamma-L-Glu)(n) + L-glutamate + ATP = (6S)-5,6,7,8-tetrahydrofolyl-(gamma-L-Glu)(n+1) + ADP + phosphate + H(+)
- FolA, Dihydrofolate reductase (COG0262; EC 1.5.1.3): J421_RS03220 (WP_025409726.1, 198 aa), J421_RS03460 (WP_025409774.1, 214 aa), J421_RS06715 (WP_025410406.1, 194 aa), J421_RS21900 (WP_025413313.1, 174 aa), J421_RS26375 (WP_025414120.1, 190 aa), J421_RS27130 (WP_025414259.1, 182 aa), J421_RS30150 (WP_104023612.1, 183 aa)
  (6S)-5,6,7,8-tetrahydrofolate + NADP(+) = 7,8-dihydrofolate + NADPH + H(+)
Not found in this genome: FolE2 (COG1469), PhoA (COG1785)
